Organism: Clathrospora elynae. Proteins placed by automatic annotation (unreviewed entries).

Other members. Genes: EJ02DRAFT_397213 (A0A6A5SYX2)

Pathway: chlorophyll degradation (porphyrin-containing compound metabolism) in Clathrospora elynae.
